One subsystem of EMBL GEMs Streptomyces xiamenensis 318, a genome-scale metabolic model of Streptomyces xiamenensis 318: 3 reactions and 1 gene.
The model file names no subsystems; reactions are grouped by the subsystem or pathway that their identifiers have in BiGG, VMH, KEGG or MetaCyc, so a group may be only a fragment of its pathway.

1. Mannase
   H2O + Mannotetraose -> D-Mannose + Mannotriose (beta-1,4)  (cytosol)
   Genes: SXIM_RS25240 [WP_046725919_1]

2. Mannase
   H2O + Mannotriose (beta-1,4) -> D-Mannose + Mannobiose (beta-1,4)  (cytosol)
   Genes: SXIM_RS25240 [WP_046725919_1]

3. Mannase
   H2O + Mannobiose (beta-1,4) -> 2 D-Mannose  (cytosol)
   Genes: SXIM_RS25240 [WP_046725919_1]

Subsystem: Mannan Metabolism